A KEGG organism pathway
Organism: Mesoflavibacter sp. HG96 (Prokaryotes > Bacteria > Bacteroidota > Mesoflavibacter)
The steps and any description are KEGG's general ones. This genome's genes are matched to them by orthology.
Only part of this genome's gene assignments is listed here.

Reaction sequence 1 (genes listed for only part of it)
1. Acetyl-CoA => Pyruvate. Reaction R01196 or R10866.
2. Pyruvate => Phosphoenolpyruvate. ATP + Pyruvate + H2O <=> AMP + Phosphoenolpyruvate + Orthophosphate (R00199, EC 2.7.9.2). Catalysed by pyruvate, water dikinase: C7H62_2449.
3. Phosphoenolpyruvate => Oxaloacetate. Orthophosphate + Oxaloacetate <=> H2O + Phosphoenolpyruvate + CO2 (R00345, EC 4.1.1.31). Catalysed by phosphoenolpyruvate carboxylase: C7H62_0631.
  Alternative to steps 2-3: Pyruvate => Oxaloacetate. ATP + Pyruvate + HCO3- <=> ADP + Orthophosphate + Oxaloacetate (R00344, EC 6.4.1.1). Catalysed by pyruvate carboxylase subunit A: C7H62_2252.
4. Oxaloacetate => (S)-Malate. (S)-Malate + NAD+ <=> Oxaloacetate + NADH + H+ (R00342, EC 1.1.1.37). Catalysed by malate dehydrogenase: C7H62_1731.
5. (S)-Malate <=> Fumarate. (S)-Malate <=> Fumarate + H2O (R01082, EC 4.2.1.2). Catalysed by fumarate hydratase, class II: C7H62_2567.
6. Fumarate <=> Succinate. Quinone + Succinate <=> Hydroquinone + Fumarate (R02164, EC 1.3.5.1). Catalysed by succinate dehydrogenase flavoprotein subunit: C7H62_0886; succinate dehydrogenase iron-sulfur subunit: C7H62_0884; succinate dehydrogenase cytochrome b subunit: C7H62_0887.
7. Succinate => Succinyl-CoA. ATP + Succinate + CoA <=> ADP + Orthophosphate + Succinyl-CoA (R00405, EC 6.2.1.5). Catalysed by succinyl-CoA synthetase alpha subunit: C7H62_2489; succinyl-CoA synthetase beta subunit: C7H62_1823.
8. Succinyl-CoA => 2-Oxoglutarate. Reaction R01197.
9. 2-Oxoglutarate => Isocitrate. Isocitrate + NADP+ <=> 2-Oxoglutarate + CO2 + NADPH + H+ (R00267, EC 1.1.1.42). Catalysed by isocitrate dehydrogenase: C7H62_2037.
10. Isocitrate => cis-Aconitate. Isocitrate <=> cis-Aconitate + H2O (R01900, EC 4.2.1.3). Catalysed by aconitate hydratase: C7H62_2003; aconitate hydratase 2 / 2-methylisocitrate dehydratase: C7H62_2002.
11. cis-Aconitate => Citrate. Citrate <=> cis-Aconitate + H2O (R01325, EC 4.2.1.3). Catalysed by aconitate hydratase: C7H62_2003; aconitate hydratase 2 / 2-methylisocitrate dehydratase: C7H62_2002.
12. Citrate => (3S)-Citryl-CoA. Reaction R01322.
13. (3S)-Citryl-CoA => Oxaloacetate + Acetyl-CoA. Reaction R00354.

Further reactions
  Acetyl-CoA => Malonyl-CoA. ATP + Acetyl-CoA + HCO3- <=> ADP + Orthophosphate + Malonyl-CoA (R00742, EC 6.4.1.2). Catalysed by acetyl-CoA carboxylase, biotin carboxylase subunit: C7H62_1137; acetyl-CoA carboxylase carboxyl transferase subunit alpha: C7H62_2020; acetyl-CoA carboxylase carboxyl transferase subunit beta: C7H62_0647; acetyl-CoA carboxylase biotin carboxyl carrier protein: C7H62_1136.
  (S)-Methylmalonyl-CoA => (R)-Methylmalonyl-CoA. (R)-Methylmalonyl-CoA <=> (S)-Methylmalonyl-CoA (R02765, EC 5.1.99.1). Catalysed by methylmalonyl-CoA/ethylmalonyl-CoA epimerase: C7H62_1130.
  (R)-Methylmalonyl-CoA <=> Succinyl-CoA (R00833, EC 5.4.99.2). Catalysed by methylmalonyl-CoA mutase: C7H62_0207, C7H62_0209.
  Acetoacetyl-CoA => Acetyl-CoA. 2 Acetyl-CoA <=> CoA + Acetoacetyl-CoA (R00238, EC 2.3.1.9). Catalysed by acetyl-CoA C-acetyltransferase: C7H62_2362.
  10-Formyltetrahydrofolate => 5,10-Methenyltetrahydrofolate. 5,10-Methenyltetrahydrofolate + H2O <=> 10-Formyltetrahydrofolate + H+ (R01655, EC 3.5.4.9). Catalysed by methylenetetrahydrofolate dehydrogenase (NADP+) / methenyltetrahydrofolate cyclohydrolase: C7H62_1714.
  5,10-Methenyltetrahydrofolate => 5,10-Methylenetetrahydrofolate. 5,10-Methylenetetrahydrofolate + NADP+ <=> 5,10-Methenyltetrahydrofolate + NADPH (R01220, EC 1.5.1.5). Catalysed by methylenetetrahydrofolate dehydrogenase (NADP+) / methenyltetrahydrofolate cyclohydrolase: C7H62_1714.
  5,10-Methylenetetrahydrofolate => 5-Methyltetrahydrofolate. 5-Methyltetrahydrofolate + NAD+ <=> 5,10-Methylenetetrahydrofolate + NADH + H+ (R07168, EC 1.5.1.54). Catalysed by methylenetetrahydrofolate reductase (NADH): C7H62_0583.
  Acetate => Acetyl-CoA. ATP + Acetate + CoA <=> AMP + Diphosphate + Acetyl-CoA (R00235, EC 6.2.1.1). Catalysed by acetyl-CoA synthetase: C7H62_2227.

The pathway described above: Carbon fixation pathways in prokaryotes - Mesoflavibacter sp. HG96
KEGG pathway mesq00720
Class: Metabolism > Energy metabolism

Carbon fixation is an important pathway for autotrophs living in various environments. Plants and cyanobacteria fix CO2 as organic compounds using solar energy mainly by the reductive pentose phosphate cycle (also called Calvin cycle, Calvin-Benson cycle, or Calvin-Benson-Bassham cycle). There are, at least, five additional carbon fixation pathways known to exist in autotrophic bacteria and archaea, which differ in reducing compounds, energy source, and oxygen sensitivity of enzymes. (i) The reductive citric acid cycle (Arnon-Buchanan cycle) is found in microaerophiles and anaerobes, such as green sulfur bacteria. In one complete turn of this cycle, four molecules of CO2 are fixed by the enzymes that are sensitive to oxygen, resulting in the production of one molecule of oxaloacetate, which is itself an intermediate of the cycle. (ii) The reductive acetyl-CoA pathway (Wood-Ljungdahl pathway) is found in strictly anaerobic bacteria and archaea (Proteobacteria, Planctomycetes, Spirochaetes, and Euryarchaeota), some of which are methane-forming. A bifunctional enzyme, carbon monoxide dehydrogenase/acetyl-CoA synthase, catalyzes the reactions from CO2 to CO and from CO2 to a methyl group, and then to generate acetyl-CoA. (iii) The 3-hydroxypropionate bicycle is found in some green non-sulphur bacteria of the family Chloroflexaceae. In one complete turn of this bicycle, three molecules of bicarbonate are converted into one molecule of pyruvate. In addition, this bicycle provides the secondary benefit of useful intermediates for biosynthesis: acetyl-CoA, glyoxylate, and succinyl-CoA. (iv) The hydroxypropionate-hydroxybutyrate cycle is found in aerobic Crenarchaeota, Acidianus, Metallosphaera, and Sulfolobales. Some of the intermediates and the carboxylation reactions are the same as in the 3-hydroxypropionate bicycle. One complete turn of this cycle generates two molecules of acetyl-CoA, one of which is reutilized in the the cycle and the other is removed for cell material biosynthesis. (v) The dicarboxylate-hydroxybutyrate cycle was named after its intermediates: succinate (a kind of dicarboxylate) and hydroxybutyrate. This cycle has been found only in Ignicoccus hospitals, a strictly anaerobic hyperthermophilic archaea. Recent genome study suggests that this cycle may exist in Desulfurococcales (to which Ignicoccus belongs) and Thermoproteales (a taxon close to the origin of archaea). The first half of the cycle, from acetyl-CoA to succinate-CoA, corresponds to the reductive citric acid cycle and the latter half of the cycle, from succinate-CoA to two molecules of acetyl-CoA, corresponds to the hydroxypropionate-hydroxybutyrate cycle.
